A KEGG organism pathway
Organism: Terriglobus roseus (Prokaryotes > Bacteria > Acidobacteriota > Terriglobus)
Projected from a reference pathway through KEGG orthologs, so not all of it need apply to this organism.

Reaction sequence 1
(1) L-Serine <=> O-Acetyl-L-serine. L-Serine + Acetyl-CoA <=> O-Acetyl-L-serine + CoA (R00586, EC 2.3.1.30). Catalysed by serine O-acetyltransferase: Terro_1241.
(2) O-Acetyl-L-serine + Hydrogen sulfide => L-Cysteine. O-Acetyl-L-serine + Hydrogen sulfide <=> L-Cysteine + Acetate (R00897, EC 2.5.1.47). Catalysed by cysteine synthase: Terro_2316.

Reaction sequence 2 (genes listed for only part of it)
(1) L-Aspartate => 4-Phospho-L-aspartate. ATP + L-Aspartate <=> ADP + 4-Phospho-L-aspartate (R00480, EC 2.7.2.4). Catalysed by aspartate kinase: Terro_2252, Terro_2616, Terro_3286.
(2) 4-Phospho-L-aspartate => L-Aspartate 4-semialdehyde. L-Aspartate 4-semialdehyde + Orthophosphate + NADP+ <=> 4-Phospho-L-aspartate + NADPH + H+ (R02291, EC 1.2.1.11). Catalysed by aspartate-semialdehyde dehydrogenase: Terro_3285.
(3) L-Aspartate 4-semialdehyde <=> L-Homoserine. L-Homoserine + NAD+ <=> L-Aspartate 4-semialdehyde + NADH + H+ (R01773, EC 1.1.1.3). Catalysed by homoserine dehydrogenase: Terro_0869. Alternatively: L-Homoserine + NADP+ <=> L-Aspartate 4-semialdehyde + NADPH + H+ (R01775, EC 1.1.1.3). Catalysed by homoserine dehydrogenase: Terro_0869.
(4) L-Homoserine <=> O-Succinyl-L-homoserine. Succinyl-CoA + L-Homoserine <=> CoA + O-Succinyl-L-homoserine (R01777, EC 2.3.1.46). Catalysed by homoserine O-acetyltransferase/O-succinyltransferase: Terro_2239, Terro_3810.
(5) O-Succinyl-L-homoserine => L-Cystathionine. Reaction R03260. No gene is listed for this step.
(6) From the product of step 3: L-Homoserine => O-Phospho-L-homoserine. ATP + L-Homoserine <=> ADP + O-Phospho-L-homoserine (R01771, EC 2.7.1.39). Catalysed by homoserine kinase: Terro_3211.
(7) O-Phospho-L-homoserine => L-Cystathionine. Reaction R13363. No gene is listed for this step.
(8) L-Cystathionine => L-Homocysteine. L-Cystathionine + H2O <=> L-Homocysteine + Ammonia + Pyruvate (R01286, EC 4.4.1.13). Catalysed by cysteine-S-conjugate beta-lyase: Terro_1486.
(9) L-Homocysteine => L-Methionine. 5-Methyltetrahydrofolate + L-Homocysteine <=> Tetrahydrofolate + L-Methionine (R00946, EC 2.1.1.13). Catalysed by 5-methyltetrahydrofolate--homocysteine methyltransferase: Terro_1334, Terro_1335; methionine synthase / methylenetetrahydrofolate reductase (NADH): Terro_2740. Alternatively: 5-Methyltetrahydropteroyltri-L-glutamate + L-Homocysteine <=> Tetrahydropteroyltri-L-glutamate + L-Methionine (R04405, EC 2.1.1.14). Catalysed by 5-methyltetrahydropteroyltriglutamate--homocysteine methyltransferase: Terro_3866.

Reaction sequence 3 (genes listed for only part of it)
(1) L-Methionine => S-Adenosyl-L-methionine. Orthophosphate + Diphosphate + S-Adenosyl-L-methionine <=> ATP + L-Methionine + H2O (R00177, EC 2.5.1.6). Catalysed by S-adenosylmethionine synthetase: Terro_3617.
(2) S-Adenosyl-L-methionine => S-Adenosyl-L-homocysteine. Reaction R04858. No gene is listed for this step.
(3) S-Adenosyl-L-homocysteine => L-Homocysteine. S-Adenosyl-L-homocysteine + H2O <=> Adenosine + L-Homocysteine (R00192, EC 3.13.2.1). Catalysed by adenosylhomocysteinase: Terro_3613.
(4) L-Serine + L-Homocysteine => L-Cystathionine. Reaction R01290. No gene is listed for this step.

Further reactions
5'-Methylthioadenosine => 5-Methylthio-D-ribose. 5'-Methylthioadenosine + H2O <=> Adenine + 5-Methylthio-D-ribose (R01401, EC 3.2.2.9). Catalysed by adenosylhomocysteine nucleosidase: Terro_1972, Terro_2338.
5'-Methylthioadenosine => S-Methyl-5-thio-D-ribose 1-phosphate. 5'-Methylthioadenosine + Orthophosphate <=> Adenine + S-Methyl-5-thio-D-ribose 1-phosphate (R01402, EC 2.4.2.28). Catalysed by 5'-methylthioadenosine phosphorylase: Terro_3777; purine-nucleoside/S-methyl-5'-thioadenosine phosphorylase / adenosine deaminase: Terro_1058.
S-Methyl-5-thio-D-ribose 1-phosphate <=> S-Methyl-5-thio-D-ribulose 1-phosphate (R04420, EC 5.3.1.23). Catalysed by methylthioribose-1-phosphate isomerase: Terro_1545.
S-Adenosyl-L-homocysteine => S-Ribosyl-L-homocysteine. S-Adenosyl-L-homocysteine + H2O <=> S-Ribosyl-L-homocysteine + Adenine (R00194, EC 3.2.2.9). Catalysed by adenosylhomocysteine nucleosidase: Terro_1972, Terro_2338.
L-Cystathionine <=> L-Cysteine. L-Cystathionine + H2O <=> L-Cysteine + Ammonia + 2-Oxobutanoate (R01001, EC 4.4.1.1). Catalysed by cystathionine gamma-lyase: Terro_1487.
L-Homoserine => O-Acetyl-L-homoserine. Acetyl-CoA + L-Homoserine <=> CoA + O-Acetyl-L-homoserine (R01776, EC 2.3.1.31). Catalysed by homoserine O-acetyltransferase/O-succinyltransferase: Terro_2239, Terro_3810.
2-Oxobutanoate <=> (S)-2-Aminobutanoate. (S)-2-Aminobutanoate + 2-Oxoglutarate <=> 2-Oxobutanoate + L-Glutamate (R10991, EC 2.6.1.42). Catalysed by branched-chain amino acid aminotransferase: Terro_0821.
L-Cysteine <=> Pyruvate. L-Cysteine + H2O <=> Hydrogen sulfide + Pyruvate + Ammonia (R00782, EC 4.4.1.1, 4.4.1.13). Catalysed by cystathionine gamma-lyase: Terro_1487; cysteine-S-conjugate beta-lyase: Terro_1486.
3-Sulfino-L-alanine => 3-Sulfinylpyruvate. 3-Sulfino-L-alanine + 2-Oxoglutarate <=> 3-Sulfinylpyruvate + L-Glutamate (R02619, EC 2.6.1.1). Catalysed by aspartate aminotransferase: Terro_3792.
Mercaptopyruvate => Pyruvate. Mercaptopyruvate + Thioredoxin <=> Hydrogen sulfide + Pyruvate + Thioredoxin disulfide (R03105, EC 2.8.1.2). Catalysed by thiosulfate/3-mercaptopyruvate sulfurtransferase: Terro_1306.
L-Cysteine <=> Mercaptopyruvate. L-Cysteine + 2-Oxoglutarate <=> Mercaptopyruvate + Glutamate (R00896, EC 2.6.1.1). Catalysed by aspartate aminotransferase: Terro_3792.
L-Cysteate <=> 3-Sulfopyruvate. L-Cysteate + 2-Oxoglutarate <=> 3-Sulfopyruvate + L-Glutamate (R02433, EC 2.6.1.1). Catalysed by aspartate aminotransferase: Terro_3792.
L-Cystine => Thiocysteine. L-Cystine + H2O <=> Pyruvate + Ammonia + Thiocysteine (R02408, EC 4.4.1.1, 4.4.1.13). Catalysed by cystathionine gamma-lyase: Terro_1487; cysteine-S-conjugate beta-lyase: Terro_1486.
L-Serine => Dehydroalanine. L-Serine <=> Dehydroalanine + H2O (R00590, EC 4.3.1.17). Catalysed by L-serine dehydratase: Terro_2687.
O-Phospho-L-serine <=> 3-Phosphonooxypyruvate. O-Phospho-L-serine + 2-Oxoglutarate <=> 3-Phosphonooxypyruvate + L-Glutamate (R04173, EC 2.6.1.52). Catalysed by phosphoserine aminotransferase: Terro_0386.
3-Phosphonooxypyruvate <=> 3-Phospho-D-glycerate. 3-Phospho-D-glycerate + NAD+ <=> 3-Phosphonooxypyruvate + NADH + H+ (R01513, EC 1.1.1.95). Catalysed by D-3-phosphoglycerate dehydrogenase / 2-oxoglutarate reductase: Terro_3943.
O-Phospho-L-serine => L-Cysteine. O-Phospho-L-serine + Hydrogen sulfide <=> L-Cysteine + Orthophosphate (R07274, EC 2.5.1.47). Catalysed by cysteine synthase: Terro_2316.
O-Acetyl-L-serine => S-Sulfo-L-cysteine. O-Acetyl-L-serine + Thiosulfate <=> S-Sulfo-L-cysteine + Acetate (R03132, EC 2.5.1.144). Catalysed by S-sulfo-L-cysteine synthase (O-acetyl-L-serine-dependent): Terro_0876.

The pathway described above: Cysteine and methionine metabolism - Terriglobus roseus
KEGG pathway trs00270
Class: Metabolism > Amino acid metabolism

Cysteine and methionine are sulfur-containing amino acids. Cysteine is synthesized from serine through different pathways in different organism groups. In bacteria and plants, cysteine is converted from serine (via acetylserine) by transfer of hydrogen sulfide. In animals, methionine-derived homocysteine is used as sulfur source and its condensation product with serine (cystathionine) is converted to cysteine. Cysteine is metabolized to pyruvate in multiple routes. Methionine is an essential amino acid, which animals cannot synthesize. In bacteria and plants, methionine is synthesized from aspartate. S-Adenosylmethionine (SAM), synthesized from methionine and ATP, is a methyl group donor in many important transfer reactions including DNA methylation for regulation of gene expression. SAM may also be used to regenerate methionine in the methionine salvage pathway.

Modules complete in this genome
Cysteine biosynthesis, serine => cysteine (M00021)
